Pathway: Tryptophan metabolism - Phaeoacremonium minimum
KEGG pathway tmn00380
Organism: Phaeoacremonium minimum (Eukaryotes > Fungi > Ascomycetes > Sordariomycetes)
Derived from the reference map by orthology, which does not show that the pathway is active here.
Class: Metabolism > Amino acid metabolism

[NAD biosynthesis, tryptophan => quinolinate => NAD (module M00912, complete in this genome)]
1. L-Tryptophan => L-Formylkynurenine. L-Tryptophan + Oxygen <=> L-Formylkynurenine (R00678, EC 1.13.11.52). Catalysed by indoleamine 2,3-dioxygenase: UCRPA7_1826, UCRPA7_5970, UCRPA7_8045.
2. L-Formylkynurenine => L-Kynurenine. L-Formylkynurenine + H2O <=> Formate + L-Kynurenine (R01959, EC 3.5.1.9). Catalysed by kynurenine formamidase: UCRPA7_1550.
3. L-Kynurenine => 3-Hydroxy-L-kynurenine. L-Kynurenine + Oxygen + NADPH + H+ <=> 3-Hydroxy-L-kynurenine + NADP+ + H2O (R01960, EC 1.14.13.9). Catalysed by kynurenine 3-monooxygenase: UCRPA7_7403.
4. 3-Hydroxy-L-kynurenine => 3-Hydroxyanthranilate. 3-Hydroxy-L-kynurenine + H2O <=> 3-Hydroxyanthranilate + L-Alanine (R02668, EC 3.7.1.3). Catalysed by kynureninase: UCRPA7_3885, UCRPA7_8044.
5. 3-Hydroxyanthranilate => 2-Amino-3-carboxymuconate semialdehyde. 3-Hydroxyanthranilate + Oxygen <=> 2-Amino-3-carboxymuconate semialdehyde (R02665, EC 1.13.11.6). Catalysed by 3-hydroxyanthranilate 3,4-dioxygenase: UCRPA7_6567.
6. 2-Amino-3-carboxymuconate semialdehyde => Quinolinate. Quinolinate + H2O <=> 2-Amino-3-carboxymuconate semialdehyde (R04293). Non-enzymatic.
7. Quinolinate => Nicotinate D-ribonucleotide. Nicotinate D-ribonucleotide + Diphosphate + CO2 <=> Quinolinate + 5-Phospho-alpha-D-ribose 1-diphosphate (R03348, EC 2.4.2.19). Catalysed by nicotinate-nucleotide pyrophosphorylase (carboxylating): UCRPA7_8567.
8. Nicotinate D-ribonucleotide => Deamino-NAD+. ATP + Nicotinate D-ribonucleotide <=> Diphosphate + Deamino-NAD+ (R03005, EC 2.7.7.1, 2.7.7.18). Catalysed by nicotinamide mononucleotide adenylyltransferase: UCRPA7_4731.
9. Deamino-NAD+ => NAD+. ATP + Deamino-NAD+ + L-Glutamine + H2O <=> AMP + Diphosphate + NAD+ + L-Glutamate (R00257, EC 6.3.5.1). Catalysed by NAD+ synthase (glutamine-hydrolysing): UCRPA7_5304.

[Further reactions]
- 2-Aminomuconate semialdehyde => 2-Aminomuconate. 2-Aminomuconate semialdehyde + NAD+ + H2O <=> 2-Aminomuconate + H+ + NADH (R03889, EC 1.2.1.32). Catalysed by aminomuconate-semialdehyde dehydrogenase: UCRPA7_5981.
- 5-Hydroxy-L-tryptophan => Serotonin. 5-Hydroxy-L-tryptophan <=> Serotonin + CO2 (R02701, EC 4.1.1.28). Catalysed by aromatic-L-amino-acid/L-tryptophan decarboxylase: UCRPA7_7909.
- L-Tryptophan => Tryptamine. L-Tryptophan <=> Tryptamine + CO2 (R00685, EC 4.1.1.105, 4.1.1.28). Catalysed by aromatic-L-amino-acid/L-tryptophan decarboxylase: UCRPA7_7909.
- 3-Hydroxyanthranilate => Cinnavalininate. 2 3-Hydroxyanthranilate + 4 Oxygen <=> Cinnavalininate + 2 Superoxide + 2 Hydrogen peroxide + 2 H+ (R02670, EC 1.11.1.21, 1.11.1.6). Catalysed by catalase: UCRPA7_1740, UCRPA7_1984, UCRPA7_2258, UCRPA7_3564, UCRPA7_568, UCRPA7_6232, UCRPA7_7114; catalase-peroxidase: UCRPA7_8066.
- Indole-3-acetaldehyde => Indole-3-acetate. Indole-3-acetaldehyde + NAD+ + H2O <=> Indole-3-acetate + NADH + H+ (R02678, EC 1.2.1.3). Catalysed by aldehyde dehydrogenase (NAD+): UCRPA7_3121, UCRPA7_3838, UCRPA7_3851, UCRPA7_4257, UCRPA7_8036, UCRPA7_861, UCRPA7_8857.
- L-Tryptophan => Indolepyruvate. L-Tryptophan + H2O + Oxygen <=> Indolepyruvate + Ammonia + Hydrogen peroxide (R00677, EC 1.4.3.2). Catalysed by L-amino-acid oxidase: UCRPA7_426.
- (Indol-3-yl)acetamide => Indole-3-acetate. (Indol-3-yl)acetamide + H2O <=> Indole-3-acetate + Ammonia (R03096, EC 3.5.1.4). Catalysed by amidase: UCRPA7_1097, UCRPA7_1337, UCRPA7_2466, UCRPA7_2787, UCRPA7_3139, UCRPA7_4990, UCRPA7_5677, UCRPA7_6242, UCRPA7_7314, UCRPA7_7333, UCRPA7_7754, UCRPA7_8157.
- 3-Indoleacetonitrile => Indole-3-acetate. 3-Indoleacetonitrile + 2 H2O <=> Indole-3-acetate + Ammonia (R03093, EC 3.5.5.1). Catalysed by nitrilase: UCRPA7_1468, UCRPA7_1476.
- L-Formylkynurenine => Formylanthranilate. L-Formylkynurenine + H2O <=> Formylanthranilate + L-Alanine (R03936, EC 3.7.1.3). Catalysed by kynureninase: UCRPA7_3885, UCRPA7_8044.
- Formylanthranilate => Anthranilate. Formylanthranilate + H2O <=> Formate + Anthranilate (R00988, EC 3.5.1.9). Catalysed by kynurenine formamidase: UCRPA7_1550.
- L-Kynurenine => Anthranilate. L-Kynurenine + H2O <=> Anthranilate + L-Alanine (R00987, EC 3.7.1.3). Catalysed by kynureninase: UCRPA7_3885, UCRPA7_8044.
- L-Kynurenine => 4-(2-Aminophenyl)-2,4-dioxobutanoate. L-Kynurenine + 2-Oxoglutarate <=> 4-(2-Aminophenyl)-2,4-dioxobutanoate + L-Glutamate (R01956, EC 2.6.1.7). Catalysed by kynurenine aminotransferase: UCRPA7_8043, UCRPA7_882.
- 3-Hydroxy-L-kynurenine => 4-(2-Amino-3-hydroxyphenyl)-2,4-dioxobutanoate. 3-Hydroxy-L-kynurenine + 2-Oxoglutarate <=> 4-(2-Amino-3-hydroxyphenyl)-2,4-dioxobutanoate + L-Glutamate (R04171, EC 2.6.1.7). Catalysed by kynurenine aminotransferase: UCRPA7_8043, UCRPA7_882.
- 3-Hydroxykynurenamine => 4,8-Dihydroxyquinoline. 3-Hydroxykynurenamine + Oxygen <=> 4,8-Dihydroxyquinoline + Ammonia + Hydrogen peroxide (R04907, EC 1.4.3.4). Catalysed by monoamine oxidase: UCRPA7_3533, UCRPA7_7155.
- 2-Oxoadipate => Glutaryl-CoA. 2-Oxoadipate + CoA + NAD+ <=> Glutaryl-CoA + CO2 + NADH + H+ (R01933, EC 1.2.1.-). Catalysed by dihydrolipoyl dehydrogenase: UCRPA7_1946; 2-oxoglutarate dehydrogenase E2 component (dihydrolipoamide succinyltransferase): UCRPA7_1965.
- Glutaryl-CoA => Crotonoyl-CoA. Glutaryl-CoA + Electron-transferring flavoprotein <=> Crotonoyl-CoA + Reduced electron-transferring flavoprotein + CO2 (R02488, EC 1.3.8.6). Catalysed by glutaryl-CoA dehydrogenase: UCRPA7_1470.
- Crotonoyl-CoA => (S)-3-Hydroxybutanoyl-CoA. (S)-3-Hydroxybutanoyl-CoA <=> Crotonoyl-CoA + H2O (R03026, EC 4.2.1.17). Catalysed by enoyl-CoA hydratase: UCRPA7_2237.
- Acetoacetyl-CoA => Acetyl-CoA. 2 Acetyl-CoA <=> CoA + Acetoacetyl-CoA (R00238, EC 2.3.1.9). Catalysed by acetyl-CoA C-acetyltransferase: UCRPA7_1279, UCRPA7_2982, UCRPA7_3757.
- 5-Hydroxy-L-tryptophan => 5-Hydroxy-N-formylkynurenine. 5-Hydroxy-L-tryptophan + Oxygen <=> 5-Hydroxy-N-formylkynurenine (R02702, EC 1.13.11.52). Catalysed by indoleamine 2,3-dioxygenase: UCRPA7_1826, UCRPA7_5970, UCRPA7_8045.
- 5-Hydroxy-N-formylkynurenine => 5-Hydroxykynurenine. 5-Hydroxy-N-formylkynurenine + H2O <=> 5-Hydroxykynurenine + Formate (R04911, EC 3.5.1.9). Catalysed by kynurenine formamidase: UCRPA7_1550.
- 5-Hydroxykynurenine => 5-Hydroxykynurenamine. 5-Hydroxykynurenamine + CO2 <=> 5-Hydroxykynurenine (R04909, EC 4.1.1.28). Catalysed by aromatic-L-amino-acid/L-tryptophan decarboxylase: UCRPA7_7909.
- 5-Hydroxykynurenamine => 4,6-Dihydroxyquinoline. 5-Hydroxykynurenamine + H2O + Oxygen <=> 4,6-Dihydroxyquinoline + Ammonia + Hydrogen peroxide + H2O (R04908, EC 1.4.3.4). Catalysed by monoamine oxidase: UCRPA7_3533, UCRPA7_7155.
- Serotonin => 5-Hydroxyindoleacetaldehyde. Serotonin + H2O + Oxygen <=> 5-Hydroxyindoleacetaldehyde + Ammonia + Hydrogen peroxide (R02908, EC 1.4.3.4). Catalysed by monoamine oxidase: UCRPA7_3533, UCRPA7_7155.
- 5-Hydroxyindoleacetaldehyde => 5-Hydroxyindoleacetate. 5-Hydroxyindoleacetaldehyde + NAD+ + H2O <=> 5-Hydroxyindoleacetate + H+ + NADH (R04903, EC 1.2.1.3). Catalysed by aldehyde dehydrogenase (NAD+): UCRPA7_3121, UCRPA7_3838, UCRPA7_3851, UCRPA7_4257, UCRPA7_8036, UCRPA7_861, UCRPA7_8857.
- Serotonin => Formyl-5-hydroxykynurenamine. Serotonin + Oxygen <=> Formyl-5-hydroxykynurenamine (R02909, EC 1.13.11.52). Catalysed by indoleamine 2,3-dioxygenase: UCRPA7_1826, UCRPA7_5970, UCRPA7_8045.
- Melatonin => Formyl-N-acetyl-5-methoxykynurenamine. Melatonin + Oxygen <=> Formyl-N-acetyl-5-methoxykynurenamine (R03628, EC 1.13.11.52). Catalysed by indoleamine 2,3-dioxygenase: UCRPA7_1826, UCRPA7_5970, UCRPA7_8045.
- Melatonin => 6-Hydroxymelatonin. Melatonin + [Reduced NADPH---hemoprotein reductase] + Oxygen <=> 6-Hydroxymelatonin + [Oxidized NADPH---hemoprotein reductase] + H2O (R03629, EC 1.14.14.1). Catalysed by cytochrome P450 / NADPH-cytochrome P450 reductase: UCRPA7_3289.
- Tryptamine => Indole-3-acetaldehyde. Tryptamine + H2O + Oxygen <=> Indole-3-acetaldehyde + Ammonia + Hydrogen peroxide (R02173, EC 1.4.3.4). Catalysed by monoamine oxidase: UCRPA7_3533, UCRPA7_7155.

[Other genes on the map]
- UCRPA7_6517: putative aromatic amino acid aminotransferase protein [K00838; EC 2.6.1.57, 2.6.1.39, 2.6.1.27, 2.6.1.5]

[Modules complete in this genome]
- NAD biosynthesis, tryptophan => quinolinate => NAD (M00912)
